1-deoxy-D-xylulose 5-phosphate biosynthesis in Paenibacillus sambharensis

Class: Metabolic intermediate biosynthesis. Proteins placed by automatic annotation (unreviewed entries).

Sub-pathway: 1-deoxy-D-xylulose 5-phosphate from D-glyceraldehyde 3-phosphate and pyruvate
Step 1 of 1: 1-deoxy-D-xylulose-5-phosphate synthase (EC 2.2.1.7). Genes: dxs (DNH61_22730, A0A2W1L308)
  D-glyceraldehyde 3-phosphate + pyruvate + H(+) = 1-deoxy-D-xylulose 5-phosphate + CO2 [RHEA:12605]
